Pathway: Butanoate metabolism - Roseovarius rhodophyticola
KEGG pathway rrl00650
Organism: Roseovarius rhodophyticola (Prokaryotes > Bacteria > Alphaproteobacteria > Roseovarius)
The steps and any description are KEGG's general ones. This genome's genes are matched to them by orthology.
Only part of this genome's gene assignments is listed here.
Class: Metabolism > Carbohydrate metabolism

[Reactions]
  Succinate <=> Fumarate. Quinone + Succinate <=> Hydroquinone + Fumarate (R02164, EC 1.3.5.1). Catalysed by succinate dehydrogenase flavoprotein subunit: sdhA (RZS32_006870); succinate dehydrogenase cytochrome b subunit: sdhC (RZS32_006860); succinate dehydrogenase membrane anchor subunit: sdhD (RZS32_006865); succinate dehydrogenase subunit D: sdhC (RZS32_002290).
  Pyruvate => (S)-2-Acetolactate. (S)-2-Acetolactate + CO2 <=> 2 Pyruvate (R00226, EC 2.2.1.6). Catalysed by acetolactate synthase I/III small subunit: ilvN (RZS32_015375).
  Pyruvate => Acetyl-CoA. 2 Reduced ferredoxin + Acetyl-CoA + CO2 + 2 H+ <=> 2 Oxidized ferredoxin + Pyruvate + CoA (R01196, EC 1.2.7.1). Catalysed by pyruvate ferredoxin oxidoreductase alpha subunit: RZS32_002800; pyruvate ferredoxin oxidoreductase beta subunit: RZS32_002790.
  (S)-3-Hydroxybutanoyl-CoA <=> Acetoacetyl-CoA. (S)-3-Hydroxybutanoyl-CoA + NAD+ <=> Acetoacetyl-CoA + NADH + H+ (R01975, EC 1.1.1.35). Catalysed by 3-hydroxyacyl-CoA dehydrogenase: RZS32_013845.
  Poly-beta-hydroxybutyrate <=> (R)-3-((R)-3-Hydroxybutanoyloxy)butanoate. Poly-beta-hydroxybutyrate + H2O <=> Poly[(R)-3-hydroxybutanoate]x + (R)-3-((R)-3-Hydroxybutanoyloxy)butanoate (R05118, EC 3.1.1.75). Catalysed by poly(3-hydroxybutyrate) depolymerase: phaZ (RZS32_014370).
  Maleic acid <=> Fumarate (R01087, EC 5.2.1.1). Catalysed by maleate isomerase: RZS32_017400.
